Organism: Mobilicoccus pelagius NBRC 104925. Proteins placed by automatic annotation (unreviewed entries).

Other members. Genes: MOPEL_029_01620 (H5UQ74)

Pathway: methylamine degradation (one-carbon metabolism) in Mobilicoccus pelagius NBRC 104925.
